Organism: Atopomonas hussainii. Proteins placed by automatic annotation (unreviewed entries).

Member: aconitate hydratase (EC 4.2.1.3); 2-methylisocitrate dehydratase (EC 4.2.1.99). Genes: SAMN05216214_11161 (A0A1H7PMG9)
  citrate = D-threo-isocitrate [RHEA:10336]
  (2S,3R)-3-hydroxybutane-1,2,3-tricarboxylate = 2-methyl-cis-aconitate + H2O [RHEA:17941]
Member: methylisocitrate lyase (EC 4.1.3.30). Genes: prpB (SAMN05216214_102222, A0A1H7GXM1)
  (2S,3R)-3-hydroxybutane-1,2,3-tricarboxylate = pyruvate + succinate [RHEA:16809]

Pathway: propanoate degradation (organic acid metabolism) in Atopomonas hussainii.
